Regulon: ONIVA02G28150 targets
Species: Oryza nivara
Database: PlantRegMap
Method: promoter scan with the factor's binding motif, no further support

Genes with the motif in their promoter (299):
EPlONIG00000000089, EPlONIG00000000300, EPlONIG00000000419, EPlONIG00000000512, EPlONIG00000000811, EPlONIG00000001047, EPlONIG00000001390, EPlONIG00000001741, EPlONIG00000001816, EPlONIG00000001851, ONIVA01G00160, ONIVA01G02430, ONIVA01G03170, ONIVA01G03180, ONIVA01G07510, ONIVA01G07550, ONIVA01G07840, ONIVA01G08280, ONIVA01G09680, ONIVA01G09980, ONIVA01G10260, ONIVA01G13930, ONIVA01G19940, ONIVA01G20560, ONIVA01G21360,
ONIVA01G23490, ONIVA01G23500, ONIVA01G24240, ONIVA01G29290, ONIVA01G29690, ONIVA01G30470, ONIVA01G31100, ONIVA01G31800, ONIVA01G33910, ONIVA01G39620, ONIVA01G40340, ONIVA01G41130, ONIVA01G41850, ONIVA01G43720, ONIVA01G48260, ONIVA01G48280, ONIVA01G50120, ONIVA01G50200, ONIVA01G51810, ONIVA01G52120, ONIVA02G00450, ONIVA02G03530, ONIVA02G03960, ONIVA02G04410, ONIVA02G05150,
ONIVA02G05650, ONIVA02G06140, ONIVA02G07800, ONIVA02G08570, ONIVA02G09730, ONIVA02G10910, ONIVA02G11050, ONIVA02G13830, ONIVA02G14720, ONIVA02G15790, ONIVA02G16130, ONIVA02G19240, ONIVA02G19390, ONIVA02G19880, ONIVA02G20430, ONIVA02G20600, ONIVA02G21220, ONIVA02G21930, ONIVA02G22460, ONIVA02G23960, ONIVA02G24250, ONIVA02G24410, ONIVA02G25610, ONIVA02G25670, ONIVA02G26910,
ONIVA02G27540, ONIVA02G28360, ONIVA02G28640, ONIVA02G30180, ONIVA02G37860, ONIVA02G40650, ONIVA02G40950, ONIVA03G00750, ONIVA03G02280, ONIVA03G03170, ONIVA03G04410, ONIVA03G04820, ONIVA03G08040, ONIVA03G08650, ONIVA03G10550, ONIVA03G11150, ONIVA03G11160, ONIVA03G11290, ONIVA03G11760, ONIVA03G15030, ONIVA03G17100, ONIVA03G17390, ONIVA03G19340, ONIVA03G19990, ONIVA03G20620,
ONIVA03G26010, ONIVA03G26130, ONIVA03G26170, ONIVA03G26360, ONIVA03G27360, ONIVA03G29790, ONIVA03G30780, ONIVA03G32150, ONIVA03G33140, ONIVA03G33780, ONIVA03G33900, ONIVA03G34870, ONIVA03G35130, ONIVA03G35630, ONIVA03G37050, ONIVA03G37280, ONIVA03G40110, ONIVA03G41890, ONIVA03G42560, ONIVA03G43290, ONIVA03G44030, ONIVA04G01310, ONIVA04G01640, ONIVA04G01760, ONIVA04G06890,
ONIVA04G07560, ONIVA04G09520, ONIVA04G10660, ONIVA04G11590, ONIVA04G13480, ONIVA04G14110, ONIVA04G14220, ONIVA04G14450, ONIVA04G14780, ONIVA04G15570, ONIVA04G16220, ONIVA04G16560, ONIVA04G17100, ONIVA04G19830, ONIVA04G20350, ONIVA04G24470, ONIVA04G25050, ONIVA04G28480, ONIVA04G28890, ONIVA04G29910, ONIVA04G30060, ONIVA04G30070, ONIVA05G02370, ONIVA05G02760, ONIVA05G03140,
ONIVA05G04550, ONIVA05G04830, ONIVA05G07000, ONIVA05G09470, ONIVA05G10920, ONIVA05G11170, ONIVA05G13350, ONIVA05G13440, ONIVA05G14070, ONIVA05G14390, ONIVA05G20050, ONIVA05G21410, ONIVA05G22410, ONIVA05G25100, ONIVA05G25800, ONIVA05G26160, ONIVA05G26600, ONIVA05G27390, ONIVA05G28080, ONIVA05G28090, ONIVA05G29040, ONIVA06G00110, ONIVA06G02630, ONIVA06G02670, ONIVA06G03640,
ONIVA06G03750, ONIVA06G04360, ONIVA06G05950, ONIVA06G06300, ONIVA06G06470, ONIVA06G09870, ONIVA06G14190, ONIVA06G16320, ONIVA06G16580, ONIVA06G17650, ONIVA06G17850, ONIVA06G19660, ONIVA06G21020, ONIVA06G21390, ONIVA06G22900, ONIVA06G26040, ONIVA06G30220, ONIVA06G30450, ONIVA06G30510, ONIVA06G31070, ONIVA07G01180, ONIVA07G01690, ONIVA07G02240, ONIVA07G03230, ONIVA07G03550,
ONIVA07G07750, ONIVA07G07970, ONIVA07G08980, ONIVA07G10420, ONIVA07G10430, ONIVA07G11010, ONIVA07G11500, ONIVA07G14040, ONIVA07G19970, ONIVA07G20480, ONIVA07G21380, ONIVA07G21580, ONIVA07G23380, ONIVA07G23430, ONIVA07G23450, ONIVA07G26300, ONIVA07G26530, ONIVA07G26920, ONIVA08G00610, ONIVA08G04330, ONIVA08G05450, ONIVA08G07140, ONIVA08G08160, ONIVA08G09480, ONIVA08G09820,
ONIVA08G11280, ONIVA08G13320, ONIVA08G14970, ONIVA08G15130, ONIVA08G15140, ONIVA08G16240, ONIVA08G17960, ONIVA08G18310, ONIVA08G20650, ONIVA08G21050, ONIVA08G22920, ONIVA08G23710, ONIVA08G23960, ONIVA08G24220, ONIVA08G24580, ONIVA08G25010, ONIVA08G25800, ONIVA09G00940, ONIVA09G01830, ONIVA09G02130, ONIVA09G03570, ONIVA09G03770, ONIVA09G05790, ONIVA09G06220, ONIVA09G09000,
ONIVA09G11250, ONIVA09G12840, ONIVA09G13290, ONIVA09G16830, ONIVA09G16840, ONIVA09G17690, ONIVA09G19710, ONIVA10G00190, ONIVA10G00980, ONIVA10G01620, ONIVA10G09800, ONIVA10G11620, ONIVA10G13480, ONIVA10G14650, ONIVA10G14760, ONIVA10G14790, ONIVA10G17380, ONIVA10G18560, ONIVA10G21020, ONIVA11G01090, ONIVA11G02720, ONIVA11G04890, ONIVA11G05710, ONIVA11G07130, ONIVA11G07530,
ONIVA11G09660, ONIVA11G10870, ONIVA11G11810, ONIVA11G12570, ONIVA11G12960, ONIVA11G13110, ONIVA11G15430, ONIVA11G16230, ONIVA11G17470, ONIVA11G17770, ONIVA11G17880, ONIVA11G19210, ONIVA11G19220, ONIVA11G21590, ONIVA11G21670, ONIVA12G01260, ONIVA12G03200, ONIVA12G04370, ONIVA12G05190, ONIVA12G05980, ONIVA12G10070, ONIVA12G10290, ONIVA12G10490, ONIVA12G17560
